Urate degradation in Acromyrmex insinuator

Class: Purine metabolism. Proteins placed by automatic annotation (unreviewed entries).

Sub-pathway: (S)-allantoin from urate
Step 1 of 3: factor independent urate hydroxylase (EC 1.7.3.3). Genes: Uro (G6Z75_0010401, A0A836E5V6)
  urate + O2 + H2O = 5-hydroxyisourate + H2O2 [RHEA:21368]
